MapMan bin: Protein biosynthesis > ribosome biogenesis > large ribosomal subunit (LSU) > LSU proteome > component RPL23
Species: Coffea canephora
Database: MapMan bin assignment (PLAZA 5.0)
Identifier: 17.1.2.1.23
Parent bin: Protein biosynthesis > ribosome biogenesis > large ribosomal subunit (LSU) > LSU proteome

Genes assigned to this bin (2):
- Cc01_g17890
- Cc03_g06120
